Treponema pallidum UAB263xi
===========================

Carbohydrate-active enzymes of this genome, by CAZy family (locus or protein name [GenBank protein]).
Taxonomy ID: 160
Lineage: cellular organisms; Bacteria; Pseudomonadati; Spirochaetota; Spirochaetia; Treponematales; Treponemataceae; Treponema
Glycoside Hydrolases (GH) in 5 proteins; GlycosylTransferases (GT) in 5 proteins; Carbohydrate-Binding Modules (CBM) in 7 proteins

GH23 (1): KEB34_00205 [QUK55341.1]
GH23+CBM50+CBM50 (1): KEB34_03110 [QUK54947.1]
GH57 (2): KEB34_00755 [QUK55437.1]; KEB34_01775 [QUK55608.1]
GH63 (1): KEB34_04615 [QUK55210.1]
GT26 (1): KEB34_01405 [QUK55545.1]
GT28 (1): KEB34_02600 (MurG) [QUK55748.1]
GT51 (1): KEB34_03535 [QUK55018.1]
GT119 (2): KEB34_02480 (RodA) [QUK55731.1]; KEB34_01920 (FtsW) [QUK55633.1]
CBM50 (4): KEB34_00795 [QUK55445.1]; KEB34_00200 [QUK55340.1]; KEB34_01310 [QUK55530.1]; KEB34_03540 [QUK55805.1]
CBM50+CBM50 (2): KEB34_04295 [QUK55155.1]; KEB34_02195 [QUK55683.1]